A KEGG organism pathway
Organism: Granulicella sp. WH15 (Prokaryotes > Bacteria > Acidobacteriota > Granulicella)
Projected from a reference pathway through KEGG orthologs, so not all of it need apply to this organism.

Genes:
fliE (FTO74_11485): flagellar hook-basal body complex protein FliE [K02408]
fliF (FTO74_11480): flagellar M-ring protein FliF [K02409]
fliG (FTO74_11475): flagellar motor switch protein FliG [K02410]
FTO74_11470: hypothetical protein [K02411]
FTO74_11465: FliI/YscN family ATPase [K02412; EC 7.4.2.8]
FTO74_11440: flagellar basal body-associated FliL family protein [K02415]
FTO74_11265: hypothetical protein [K02416]
FTO74_11260: hypothetical protein [K02417]
FTO74_11400: flagellar motor switch protein FliN [K02417]
FTO74_11435: flagellar biosynthetic protein FliO [K02418]
fliP (FTO74_11430): flagellar type III secretion system pore protein FliP [K02419]
FTO74_11425: flagellar biosynthetic protein FliQ [K02420]
FTO74_11420: flagellar biosynthetic protein FliR [K02421]
flhA (FTO74_11410): flagellar biosynthesis protein FlhA [K02400]
FTO74_11415: EscU/YscU/HrcU family type III secretion system export apparatus switch protein [K02401]
FTO74_11495: flagellar biosynthesis protein FlgB [K02387]
flgC (FTO74_11490): flagellar basal body rod protein FlgC [K02388]
FTO74_11450: flagellar hook capping protein [K02389]
FTO74_11445: flagellar hook protein FlgE [K02390]
FTO74_10490: flagellar hook basal-body protein [K02391]
flgG (FTO74_10485): flagellar basal-body rod protein FlgG [K02392]
FTO74_10475: flagellar basal body L-ring protein FlgH [K02393]
FTO74_10470: flagellar basal body P-ring protein FlgI [K02394]
FTO74_10465: hypothetical protein [K02395]
flgK (FTO74_10455): flagellar hook-associated protein FlgK [K02396]
flgL (FTO74_10450): flagellar hook-associated protein 3 [K02397]
FTO74_12225: hypothetical protein [K02406]
FTO74_12220: flagellar hook protein [K02407]
FTO74_12215: flagellar protein FliS [K02422]
FTO74_12235: flagellar motor protein [K02556]
FTO74_12240: OmpA family protein [K02557]
flgM (FTO74_10460): flagellar biosynthesis anti-sigma factor FlgM [K02398]
rpoD (FTO74_00495): RNA polymerase sigma factor RpoD [K03086]
rpoN (FTO74_13430): RNA polymerase factor sigma-54 [K03092]
FTO74_11405: FliA/WhiG family RNA polymerase sigma factor [K02405]

Name of this pathway: Flagellar assembly - Granulicella sp. WH15
KEGG pathway grw02040
Class: Cellular Processes > Cell motility
